Glycine and Serine Metabolism in Pseudodesulfovibrio piezophilus C1TLV30 type strain C1TLV30
Subsystem of EMBL GEMs Pseudodesulfovibrio piezophilus C1TLV30 type strain C1TLV30, a genome-scale metabolic model of Pseudodesulfovibrio piezophilus C1TLV30 type strain C1TLV30. It holds 9 reactions and 7 genes.
The model file names no subsystems; reactions are grouped by the subsystem or pathway that their identifiers have in BiGG, VMH, KEGG or MetaCyc, so a group may be only a fragment of its pathway.

1. D-serine dehydrogenase
   NADP+ + D-Serine ⇌ 2-Aminomalonate semialdehyde + H+ + NADPH  (cytosol)
   Genes: WP_015415082.1

2. L-serine dehydrogenase, EC 1.1.1.276
   NADP+ + L-Serine ⇌ 2-Aminomalonate semialdehyde + H+ + NADPH  (cytosol)
   Genes: WP_015415082.1

3. Glycerate kinase, EC 2.7.1.31
   ATP + (R)-Glycerate → D-Glycerate 2-phosphate + ADP + H+  (cytosol)
   Genes: WP_015414218.1

4. Phosphoglycerate dehydrogenase, EC 1.1.1.95
   3-Phospho-D-glycerate + NAD+ → 3-Phosphohydroxypyruvate + H+ + NADH  (cytosol)
   Genes: WP_083863105.1

5. Phosphoserine transaminase, EC 2.6.1.52
   3-Phosphohydroxypyruvate + L-Glutamate → 2-Oxoglutarate + O-Phospho-L-serine  (cytosol)
   Genes: WP_015414280.1

6. Phosphoserine phosphatase (L-serine), EC 3.1.3.3
   H2O + O-Phospho-L-serine → Phosphate + L-Serine  (cytosol)
   Genes: WP_015415723.1

7. Glycine hydroxymethyltransferase, reversible, EC 2.1.2.1
   L-Serine + 5,6,7,8-Tetrahydrofolate ⇌ Glycine + H2O + 5,10-Methylenetetrahydrofolate  (cytosol)
   Genes: WP_015414887.1

8. Glycine C-acetyltransferase, EC 2.3.1.37
   Acetyl-CoA + Glycine ⇌ L-2-Amino-3-oxobutanoate + CoA  (cytosol)

9. L-serine deaminase, EC 4.3.1.19
   L-Serine → Ammonium + Pyruvate  (cytosol)
   Genes: WP_015413888.1

Genes: WP_015415082.1, WP_015414887.1, WP_015414218.1, WP_083863105.1, WP_015414280.1, WP_015415723.1, WP_015413888.1